Pathway: Pentose and glucuronate interconversions - Mycobacterium sp. MCS
KEGG pathway mmc00040
Organism: Mycobacterium sp. MCS (Prokaryotes > Bacteria > Actinomycetota > Mycobacterium)
Genes are placed on KEGG's reference pathway by orthology. The organism may not use every step.
Class: Metabolism > Carbohydrate metabolism

Reactions:
- UDP-glucose <=> UDP-glucuronate. UDP-glucose + H2O + 2 NAD+ <=> UDP-glucuronate + 2 NADH + 2 H+ (R00286, EC 1.1.1.22). Catalysed by UDPglucose 6-dehydrogenase: Mmcs_3113, Mmcs_0931.
- Xylitol <=> D-Xylulose. Xylitol + NAD+ <=> D-Xylulose + NADH + H+ (R01896, EC 1.1.1.14). Catalysed by L-iditol 2-dehydrogenase: Mmcs_2786, Mmcs_2021.
- D-Xylulose <=> D-Xylulose 5-phosphate. ATP + D-Xylulose <=> ADP + D-Xylulose 5-phosphate (R01639, EC 2.7.1.17). Catalysed by xylulokinase: Mmcs_2519, Mmcs_2529, Mmcs_2422, Mmcs_2788.
- D-Glucose 1-phosphate => UDP-glucose. UTP + D-Glucose 1-phosphate <=> Diphosphate + UDP-glucose (R00289, EC 2.7.7.9). Catalysed by UTP--glucose-1-phosphate uridylyltransferase: Mmcs_4290.
- L-Xylulose <=> L-Xylulose 1-phosphate. ATP + L-Xylulose <=> ADP + L-Xylulose 1-phosphate (R01902, EC 2.7.1.5). Catalysed by rhamnulokinase: Mmcs_4389.
- L-Xylulose <=> L-Lyxose (R01906, EC 5.3.1.-). Catalysed by L-rhamnose isomerase / sugar isomerase: Mmcs_4391.
- 2,5-Dioxopentanoate => 2-Oxoglutarate. 2,5-Dioxopentanoate + NADP+ + H2O <=> 2-Oxoglutarate + NADPH + H+ (R00264, EC 1.2.1.26). Catalysed by 2,5-dioxopentanoate dehydrogenase: Mmcs_4783.
- D-Ribulose 5-phosphate <=> D-Xylulose 5-phosphate (R01529, EC 5.1.3.1). Catalysed by ribulose-phosphate 3-epimerase: Mmcs_2385.
